Oxidative phosphorylation in Haemaphysalis longicornis

Class: Energy metabolism. Proteins placed by automatic annotation (unreviewed entries).

Member: cytochrome-c oxidase (EC 7.1.1.9). Genes: COI (E0WD58), Cox1 (Q8HKC5), R4IQ20, R4IQ46, R4IQ47, W8RZY5, cox1 (A0A2D1QU20), coxI (A0A6B9XMT3), COX1 (A0A6G5ZYQ3)
  4 Fe(II)-[cytochrome c] + O2 + 8 H(+)(in) = 4 Fe(III)-[cytochrome c] + 2 H2O + 4 H(+)(out) [RHEA:11436]
